AGORA2 Helicobacter macacae MIT 99 5501: Beta-alanine metabolism
Organism: Helicobacter macacae MIT 99 5501
4 reactions and 2 genes.
Reactions are grouped by the subsystem they have in other AGORA2 strains.

1. Aminobutyraldehyde Dehydrogenase, EC 1.2.1.-, 1.2.1.19, 1.2.1.3
   4-Aminobutanal + Water + Nicotinamide adenine dinucleotide => 4-Aminobutanoate + 2 proton + Nicotinamide adenine dinucleotide - reduced  (cytoplasm)
   Genes: HMPREF2086_RS04155
   Rhea 19108; KEGG R02549; MetaNetX MNXR95191

2. 4-Aminobutyraldehyde:nad[c]+ oxidoreductase, EC 1.2.1.3
   4-Aminobutanal + Water + Nicotinamide adenine dinucleotide phosphate <=> 4-Aminobutanoate + 2 proton + Nicotinamide adenine dinucleotide phosphate - reduced  (cytoplasm)
   Genes: HMPREF2086_RS04155
   MetaNetX MNXR14923

3. Aspartate 1-Decarboxylase, EC 4.1.1.11, 4.1.1.15
   L-aspartate + proton => beta-alanine + Carbon dioxide  (cytoplasm)
   Genes: HMPREF2086_RS08060
   Rhea 19500; KEGG R00489; MetaNetX MNXR96077

4. Beta-Aminopropion Aldehyde:NAD+ Oxidoreductase
   beta-Aminopropion aldehyde + Water + Nicotinamide adenine dinucleotide => beta-alanine + 2 proton + Nicotinamide adenine dinucleotide - reduced  (cytoplasm)
   Genes: HMPREF2086_RS04155
   MetaNetX MNXR95891